MapMan bin: secondary metabolism > unspecified
Species: Eucalyptus grandis
Database: MapMan bin assignment (MapMan 3, Phytozome 201)
Identifier: 16.99.1010
Parent bin: secondary metabolism > unspecified

Genes assigned to this bin (1):
- 3-(2,4-dihydoxyphenyl)propionate
